Organism: Amborella trichopoda
Source: MapMan bin assignment (PLAZA 5.0)

Genes assigned to this bin (1):
- ATR0763G246

MapMan bin: Vesicle trafficking > Golgi-ER retrograde trafficking > Coat protein I (COPI) coatomer machinery > coat protein complex > subunit epsilon
Identifier: 22.2.1.1.3
Parent bin: Vesicle trafficking > Golgi-ER retrograde trafficking > Coat protein I (COPI) coatomer machinery > coat protein complex
